Oxidative phosphorylation - Stutzerimonas kunmingensis
KEGG pathway pkg00190
Organism: Stutzerimonas kunmingensis (Prokaryotes > Bacteria > other Gammaproteobacteria > Stutzerimonas)
Genes are placed on KEGG's reference pathway by orthology. The organism may not use every step.
Class: Metabolism > Energy metabolism

Reactions:
* Succinate + Quinone => Fumarate + Hydroquinone. Quinone + Succinate <=> Hydroquinone + Fumarate (R02164, EC 1.3.5.1). Catalysed by succinate dehydrogenase flavoprotein subunit: sdhA (LW136_10545); succinate dehydrogenase iron-sulfur subunit: LW136_10550; succinate dehydrogenase cytochrome b subunit: sdhC (LW136_10535); succinate dehydrogenase membrane anchor subunit: sdhD (LW136_10540).
* Ubiquinone + NADH + H+ => Ubiquinol + NAD+. Ubiquinone + NADH + H+ + 4 H+ <=> Ubiquinol + NAD+ + 4 H+ (R11945, EC 7.1.1.2). Catalysed by NADH-quinone oxidoreductase subunit M: LW136_20300.

Other genes on the map:
* LW136_03130: NAD(P)/FAD-dependent oxidoreductase [K03885; EC 1.6.5.9]
* petA (LW136_16960): ubiquinol-cytochrome c reductase iron-sulfur subunit [K00411; EC 7.1.1.8]
* LW136_16955: cytochrome bc complex cytochrome b subunit [K00412]
* LW136_16950: cytochrome c1 [K00413]
* cyoE (LW136_22385): heme o synthase [K02257; EC 2.5.1.141]
* LW136_22360: cytochrome c oxidase subunit 3 [K02276; EC 7.1.1.9]
* ctaD (LW136_22350): cytochrome c oxidase subunit I [K02274; EC 7.1.1.9]
* ctaD (LW136_10445): cytochrome c oxidase subunit I [K15408; EC 7.1.1.9]
* coxB (LW136_10450): cytochrome c oxidase subunit II [K02275; EC 7.1.1.9]
* coxB (LW136_22345): cytochrome c oxidase subunit II [K02275; EC 7.1.1.9]
* LW136_22355: cytochrome c oxidase assembly protein [K02258]
* LW136_22380: COX15/CtaA family protein [K02259; EC 1.17.99.9]
* ccoN (LW136_03605): cytochrome-c oxidase, cbb3-type subunit I [K00404; EC 7.1.1.9]
* ccoN (LW136_10390): cytochrome-c oxidase, cbb3-type subunit I [K00404; EC 7.1.1.9]
* ccoN (LW136_10405): cytochrome-c oxidase, cbb3-type subunit I [K00404; EC 7.1.1.9]
* ccoO (LW136_10385): cytochrome-c oxidase, cbb3-type subunit II [K00405]
* ccoO (LW136_10400): cytochrome-c oxidase, cbb3-type subunit II [K00405]
* LW136_10380: CcoQ/FixQ family Cbb3-type cytochrome c oxidase assembly chaperone [K00407]
* ccoP (LW136_10375): cytochrome-c oxidase, cbb3-type subunit III [K00406]
* ccoP (LW136_10395): cytochrome-c oxidase, cbb3-type subunit III [K00406]
* LW136_10230: cytochrome ubiquinol oxidase subunit I [K00425; EC 7.1.1.7]
* cydB (LW136_07610): cytochrome d ubiquinol oxidase subunit II [K00426; EC 7.1.1.7]
* cydB (LW136_10235): cytochrome d ubiquinol oxidase subunit II [K00426; EC 7.1.1.7]
* cydX (LW136_07615): cytochrome bd-I oxidase subunit CydX [K00424; EC 7.1.1.7]
* LW136_01130: cache domain-containing protein [K08738]
* LW136_03665: c-type cytochrome [K08738]
* atpA (LW136_22670): F0F1 ATP synthase subunit alpha [K02111; EC 7.1.2.2, 7.2.2.1]
* atpD (LW136_22660): F0F1 ATP synthase subunit beta [K02112; EC 7.1.2.2, 7.2.2.1]
* atpG (LW136_22665): F0F1 ATP synthase subunit gamma [K02115]
* LW136_22675: F0F1 ATP synthase subunit delta [K02113]
* LW136_22655: F0F1 ATP synthase subunit epsilon [K02114]
* atpB (LW136_22690): F0F1 ATP synthase subunit [K02108]
* LW136_22680: F0F1 ATP synthase subunit
* atpE (LW136_22685): F0F1 ATP synthase subunit [K02110]

Modules complete in this genome:
* Cytochrome c oxidase, cbb3-type (M00156)
* Cytochrome bd ubiquinol oxidase (M00153)
* Succinate dehydrogenase, prokaryotes (M00149)
* Cytochrome bc1 complex respiratory unit (M00151)
* Cytochrome c oxidase, prokaryotes (M00155)
* F-type ATPase, prokaryotes and chloroplasts (M00157)
